Pentose and glucuronate interconversion in Agromyces aureus

Class: Carbohydrate metabolism. Proteins placed by automatic annotation (unreviewed entries).

Member: glucuronate isomerase (EC 5.3.1.12). Genes: ATC03_11085 (A0A191WG33)
  D-glucuronate = D-fructuronate [RHEA:13049]
